Pathway: Spliceosome - Diprion similis
KEGG pathway dsm03040
Organism: Diprion similis (Eukaryotes > Animals > Insects > Hymenoptera)
The steps and any description are KEGG's general ones. This genome's genes are matched to them by orthology.
Class: Genetic Information Processing > Transcription

Genes
* 124405035: U1 spliceosomal RNA [K14276]
* 124406139: U1 spliceosomal RNA [K14276]
* 124406140: U1 spliceosomal RNA [K14276]
* 124406142: U1 spliceosomal RNA [K14276]
* 124407822: U1 spliceosomal RNA [K14276]
* 124410115: U1 spliceosomal RNA [K14276]
* 124410116: U1 spliceosomal RNA [K14276]
* 124412028: U1 spliceosomal RNA [K14276]
* 124406143: U2 spliceosomal RNA [K14277]
* 124406416: U2 spliceosomal RNA [K14277]
* 124406417: U2 spliceosomal RNA [K14277]
* 124406418: U2 spliceosomal RNA [K14277]
* 124406419: U2 spliceosomal RNA [K14277]
* 124415100: U2 spliceosomal RNA [K14277]
* 124405036: U4 spliceosomal RNA [K14278]
* 124408391: U4 spliceosomal RNA [K14278]
* 124410112: U5 spliceosomal RNA [K14279]
* 124410113: U5 spliceosomal RNA [K14279]
* 124410117: U5 spliceosomal RNA [K14279]
* 124410118: U5 spliceosomal RNA [K14279]
* 124407827: U6 spliceosomal RNA [K14280]
* 124407828: U6 spliceosomal RNA [K14280]
* 124407830: U6 spliceosomal RNA [K14280]
* 124412797: U6 spliceosomal RNA [K14280]
* Prp5 (124413453): probable ATP-dependent RNA helicase DDX46 [K12811; EC 5.6.2.7]
* l(2)37Cb (124405823): probable pre-mRNA-splicing factor ATP-dependent RNA helicase mog-4 [K12813; EC 5.6.2.6]
* l(1)G0007 (124410269): pre-mRNA-splicing factor ATP-dependent RNA helicase PRP16 isoform X1 [K12815; EC 5.6.2.6]
* 124404504: pre-mRNA-processing factor 17 [K12816]
* Prp18 (124408006): pre-mRNA-splicing factor 18 [K12817]
* pea (124405703): ATP-dependent RNA helicase DHX8 isoform X1 [K12818; EC 5.6.2.6]
* Slu7 (124413385): pre-mRNA-splicing factor Slu7 [K12819]
* Dhx15 (124411855): putative pre-mRNA-splicing factor ATP-dependent RNA helicase PRP1 [K12820; EC 5.6.2.6]
* SmB (124416704): small nuclear ribonucleoprotein-associated protein [K11086]
* SmD1 (124405777): probable small nuclear ribonucleoprotein Sm D1 isoform X1 [K11087]
* SmD2 (124414989): probable small nuclear ribonucleoprotein Sm D2 isoform X1 [K11096]
* SmD3 (124416778): small nuclear ribonucleoprotein Sm D3 [K11088]
* SmF (124415009): small nuclear ribonucleoprotein F [K11098]
* snRNP-U1-70K (124414132): LOW QUALITY PROTEIN: U1 small nuclear ribonucleoprotein 70 kDa-like [K11093]
* snRNP-U1-C (124408484): U1 small nuclear ribonucleoprotein [K11095]
